MapMan bin: Cell cycle organisation > DNA replication > telomere replication > telomeric dsDNA-binding protein
Species: Salvia bowleyana
Database: MapMan bin assignment (PLAZA 5.0)
Identifier: 13.2.5.3
Parent bin: Cell cycle organisation > DNA replication > telomere replication

Genes assigned to this bin (11):
- SalBow4G1032
- SalBow5G5747
- SalBow2G1338
- SalBow7G3112
- SalBow5G2191
- SalBow2G1693
- SalBow6G2369
- SalBow5G4755
- SalBow5G4639
- SalBow3G4359
- SalBow7G2975
